Organism: Tarenaya hassleriana
Source: PlantRegMap
Method: promoter scan with the factor's binding motif, no further support

Genes with the motif in their promoter (492):
LOC104801820, LOC104812170, LOC104804686, LOC104826336, LOC104818103, LOC104819574, LOC104807948, LOC104808719, LOC104814596, LOC104827020, LOC104798911, LOC104802511, LOC104822051, LOC104811222, LOC104823900, LOC104806329, LOC104814645, LOC104815372, LOC104813178, LOC104823255, LOC104807242, LOC104826858, LOC104825567, LOC104824752, LOC104818673,
LOC104820336, LOC104800473, LOC104814317, LOC104806546, LOC104813008, LOC104812679, LOC104820053, LOC104825569, LOC104825612, LOC104812372, LOC104824253, LOC104819043, LOC104799871, LOC104802486, LOC104817448, LOC104807591, LOC104810315, LOC104804179, LOC104804176, LOC104802860, LOC104804601, LOC104806284, LOC104801694, LOC104813764, LOC104812107,
LOC104822111, LOC104822049, LOC104826264, LOC104819020, LOC104812867, LOC104815435, LOC104811743, LOC104827259, LOC104801801, LOC104818877, LOC104814639, LOC104802318, LOC104810016, LOC104823834, LOC104824896, LOC104813377, LOC104825420, LOC104802146, LOC104820809, LOC104824272, LOC104826495, LOC104807190, LOC104803189, LOC104822505, LOC104822206,
LOC104825968, LOC104826117, LOC104810535, LOC104825979, LOC104810653, LOC104825143, LOC104819403, LOC104823814, LOC104814901, LOC104800020, LOC104818012, LOC104807857, LOC104802533, LOC104809408, LOC104800054, LOC104825660, LOC104824808, LOC104800356, LOC104801573, LOC104821581, LOC104806989, LOC104826343, LOC104826416, LOC104799182, LOC104822832,
LOC104815378, LOC104799515, LOC104807119, LOC104807202, LOC104799152, LOC104807057, LOC104814129, LOC104826172, LOC104810491, LOC104814391, LOC104807151, LOC104824672, LOC104820184, LOC104814909, LOC104803963, LOC104800024, LOC104820466, LOC104814446, LOC104815033, LOC104811388, LOC104814880, LOC104827381, LOC104819273, LOC104823201, LOC104825543,
LOC104800223, LOC104826886, LOC104802778, LOC104798375, LOC104801861, LOC104810978, LOC104818462, LOC104808640, LOC104799937, LOC104812580, LOC104822357, LOC104821366, LOC104809980, LOC104820138, LOC104817184, LOC104810467, LOC104803449, LOC104826692, LOC104820174, LOC104812058, LOC104807223, LOC104815966, LOC104823849, LOC104803729, LOC104819132,
LOC104802682, LOC104826510, LOC104800945, LOC104811474, LOC104822804, LOC104818913, LOC104812691, LOC104815905, LOC104808699, LOC104807098, LOC104810600, LOC104802632, LOC104812445, LOC104818652, LOC104813091, LOC104802019, LOC104819553, LOC104815135, LOC104808862, LOC104818544, LOC104826342, TRNAM-CAU, LOC104818509, LOC104823102, LOC104812467,
LOC104822884, LOC104813029, LOC104822155, LOC104807365, LOC104812976, LOC104826639, LOC104825258, LOC104811373, LOC104824913, LOC104800175, LOC104801717, LOC104800094, LOC104822541, LOC104801682, LOC104825101, LOC104801953, LOC104814849, LOC104807920, LOC104802351, LOC104820015, LOC104808747, LOC104819194, LOC104816858, LOC104824536, LOC104814429,
LOC104800767, LOC104824145, LOC104810834, LOC104810083, LOC104818455, LOC104816751, LOC104825505, LOC104821475, LOC104823926, LOC104799172, LOC104822436, LOC104802023, LOC104804129, LOC104814513, LOC104819796, LOC104817666, TRNAL-CAG, LOC104820938, LOC104815047, LOC104804614, LOC104799810, LOC104806874, LOC104807516, LOC104804332, LOC104822517,
LOC104809454, LOC104826843, LOC104821585, LOC104821655, LOC104814643, LOC104824304, LOC104820872, LOC104817578, LOC104819997, LOC104808466, LOC104813719, LOC104802423, LOC104808302, LOC104819744, LOC104808397, LOC104805194, LOC104812713, LOC104807029, LOC104807037, LOC104824893, LOC104809982, LOC104815037, LOC104819427, LOC104827460, LOC104814862,
LOC104816292, LOC104826587, LOC104814271, LOC104806968, LOC104806999, LOC104823909, LOC104825078, LOC104815132, LOC104807885, LOC104824897, LOC104808630, LOC104806775, LOC104807386, LOC104809901, LOC104801821, LOC104804331, LOC104816604, LOC104826351, LOC104801205, LOC104822873, LOC104821365, LOC104811567, LOC104810601, LOC104810788, LOC104805481,
LOC104807522, LOC104799681, LOC104800702, LOC104806095, LOC104811387, LOC104825887, LOC104817093, LOC104815204, LOC104827074, LOC104820528, LOC104798986, LOC104812720, LOC104806692, LOC104805026, LOC104814783, LOC104819414, LOC104805933, LOC104799216, LOC104826022, LOC104825219, LOC104801336, LOC104816738, LOC104819783, LOC104821008, LOC104814814,
LOC104813548, LOC104825558, LOC104815048, TRNAQ-CUG, LOC104818868, LOC104800592, LOC104800133, LOC104804936, LOC104814394, LOC104803847, LOC104817299, LOC104798585, LOC104817965, LOC104822118, LOC104799506, LOC104806752, LOC104799173, LOC104822562, LOC104806751, LOC104814951, LOC104821966, LOC104825913, LOC104800147, LOC104815040, LOC104800359,
LOC104814414, LOC104801370, LOC104800111, LOC104822877, LOC104804405, LOC104800958, LOC104820542, LOC104809131, LOC104819877, LOC104802790, LOC104824506, LOC104802805, LOC104812059, LOC104826601, LOC104825121, LOC104821240, LOC104822803, LOC104821344, LOC104817820, LOC104820873, LOC104822901, LOC104818140, LOC104821650, LOC104819428, LOC104798436,
LOC104817170, LOC104824115, LOC104819185, LOC104802075, LOC104812443, LOC104806531, LOC104808480, LOC104820119, LOC104810880, LOC104816366, LOC104811303, LOC104817980, LOC104804218, LOC104824668, LOC104813581, LOC104820302, LOC104801431, LOC104817229, LOC104814904, LOC104820937, LOC104816539, LOC104815417, LOC104815377, TRNAV-AAC, LOC104818873,
LOC104823773, LOC104821661, LOC104807010, LOC104800796, LOC104806735, LOC104818651, LOC104812305, LOC104823128, LOC104815038, LOC104801644, LOC104804180, LOC104815904, LOC104826076, LOC104819338, LOC104804822, LOC104815034, LOC104814687, LOC104826057, LOC104814710, LOC104811531, LOC104809430, LOC104823477, LOC104807015, TRNAS-UGA, LOC104815448,
LOC104820672, LOC104814512, LOC104810362, LOC104807088, LOC104814309, TRNAS-AGA, LOC104822063, LOC104813975, LOC104803229, LOC104809575, LOC104813484, LOC104807067, LOC104800930, LOC104823056, LOC104812054, LOC104811407, LOC104806563, LOC104827656, LOC104819751, LOC104800211, LOC104815418, LOC104810750, LOC104816121, LOC104801622, LOC104812821,
LOC104826149, LOC104823933, LOC104824340, LOC104807590, LOC104825147, LOC104824243, LOC104819755, LOC104809508, LOC104798775, LOC104813891, LOC104803507, LOC104803122, LOC104810454, LOC104813573, LOC104805616, LOC104808991, LOC104805136, LOC104806201, LOC104808886, LOC104815641, LOC104813627, LOC104819752, LOC104824037, LOC104827387, LOC104806571,
LOC104817228, LOC104825733, LOC104802810, LOC104809742, LOC104819924, LOC104810041, LOC104814858, LOC104821715, LOC104802378, LOC104813870, LOC104819034, LOC104811534, LOC104806532, LOC104811707, LOC104805139, LOC104815411, LOC104812626, LOC104820139, LOC104824892, LOC104824559, LOC104807077, LOC104821718, LOC104811688, LOC104816988, LOC104808378,
LOC104815751, LOC104812690, LOC104826996, LOC104825191, LOC104811607, LOC104802835, LOC104801171, LOC104822114, LOC104812338, LOC104817274, LOC104808443, LOC104804357, LOC104824546, LOC104798814, LOC104814415, LOC104821790, LOC104806520

Regulon: LOC104825022 targets
Product: squamosa promoter-binding-like protein 13A
